Pathway: Oxidative phosphorylation - Ureaplasma parvum serovar 3 ATCC 700970
KEGG pathway uur00190
Organism: Ureaplasma parvum serovar 3 ATCC 700970 (Prokaryotes > Bacteria > Mycoplasmatota > Ureaplasma)
Derived from the reference map by orthology, which does not show that the pathway is active here.
Class: Metabolism > Energy metabolism

## Genes
- ppa (UU315): inorganic pyrophosphatase [K01507; EC 3.6.1.1]
- atpB (UU137): F-type H+-transporting ATPase subunit a [K02108]
- atpF (UU135): F-type H+-transporting ATPase subunit b [K02109]
- atpE (UU136): F-type H+-transporting ATPase subunit c [K02110]
- atpA-1 (UU053): F-type H+/Na+-transporting ATPase subunit alpha [K02111; EC 7.1.2.2, 7.2.2.1]
- atpA-2 (UU132): F-type H+/Na+-transporting ATPase subunit alpha [K02111; EC 7.1.2.2, 7.2.2.1]
- atpD-1 (UU054): F-type H+/Na+-transporting ATPase subunit beta [K02112; EC 7.1.2.2, 7.2.2.1]
- atpD-2 (UU129): F-type H+/Na+-transporting ATPase subunit beta [K02112; EC 7.1.2.2, 7.2.2.1]
- atpH-1 (UU133): F-type H+-transporting ATPase subunit delta [K02113]
- atpH-2 (UU134): F-type H+-transporting ATPase subunit delta [K02113]
- atpC (UU128): F-type H+-transporting ATPase subunit epsilon [K02114]
- atpG (UU130): F-type H+-transporting ATPase subunit gamma [K02115]

## Modules complete in this genome
- F-type ATPase, prokaryotes and chloroplasts (M00157)
